Folate Metabolism in Vibrio mangrovi CECT 7927
Subsystem of EMBL GEMs Vibrio mangrovi CECT 7927, a genome-scale metabolic model of Vibrio mangrovi CECT 7927. It holds 11 reactions and 10 genes.
The model file names no subsystems; reactions are grouped by the subsystem or pathway that their identifiers have in BiGG, VMH, KEGG or MetaCyc, so a group may be only a fragment of its pathway.

reaction | equation | compartment | EC | gene rule | PMID
AKP1: Alkaline phosphatase  Dihydroneopterin | 2-Amino-4-hydroxy-6-(erythro-1,2,3-trihydroxypropyl)dihydropteridine triphosphate + 3 H2O → Dihydroneopterin + 2 H+ + 3 Phosphate | cytosol | 3.1.3.1 | WP_087482995.1 | -
FOLR2: Folate reductase | Nicotinamide adenine dinucleotide phosphate - reduced + Folate → 7,8-Dihydrofolate + Nicotinamide adenine dinucleotide phosphate | cytosol | 1.5.1.3 | WP_087482467.1 | -
GCALDD: Glycolaldehyde dehydrogenase | Glycolaldehyde + H2O + Nicotinamide adenine dinucleotide → Glycolate + 2 H+ + Nicotinamide adenine dinucleotide - reduced | cytosol | 1.2.1.21 | WP_087482652.1 | -
MTHFD: Methylenetetrahydrofolate dehydrogenase (NADP) | 5,10-Methylenetetrahydrofolate + Nicotinamide adenine dinucleotide phosphate ⇌ 5,10-Methenyltetrahydrofolate + Nicotinamide adenine dinucleotide phosphate - reduced | cytosol | 1.5.1.5 | WP_087479604.1 | -
MTHFC: Methenyltetrahydrofolate cyclohydrolase | H2O + 5,10-Methenyltetrahydrofolate ⇌ 10-Formyltetrahydrofolate + H+ | cytosol | 3.5.4.9 | WP_087479604.1 | -
FTHFD: Formyltetrahydrofolate deformylase | 10-Formyltetrahydrofolate + H2O → Formate + H+ + 5,6,7,8-Tetrahydrofolate | cytosol | 3.5.1.10 | WP_087479127.1 or WP_087479615.1 | -
THFAT: Tetrahydrofolate aminomethyltransferase | H2O + 5,10-Methenyltetrahydrofolate → 5-Formyltetrahydrofolate + H+ | cytosol | 2.1.2.10 | WP_087479811.1 | -
FOMETRi: Aminomethyltransferase | 5-Formyltetrahydrofolate + H+ → H2O + 5,10-Methenyltetrahydrofolate | cytosol | 2.1.2.10 | WP_087481424.1 | -
MTHFD2i: Methylenetetrahydrofolate dehydrogenase  NAD | 5,10-Methylenetetrahydrofolate + Nicotinamide adenine dinucleotide → 5,10-Methenyltetrahydrofolate + Nicotinamide adenine dinucleotide - reduced | cytosol | 1.5.1.15 | WP_087482400.1 | -
MTHFR2: 5,10-methylenetetrahydrofolate reductase (NADH) | 2 H+ + 5,10-Methylenetetrahydrofolate + Nicotinamide adenine dinucleotide - reduced → 5-Methyltetrahydrofolate + Nicotinamide adenine dinucleotide | cytosol | 1.5.1.20 | WP_087482855.1 | -
MTHFR2_1: 5,10-methylenetetrahydrofolate reductase (NADH) | H+ + 5,10-Methylenetetrahydrofolate + Nicotinamide adenine dinucleotide - reduced → 5-Methyltetrahydrofolate + Nicotinamide adenine dinucleotide | cytosol | 1.5.1.20 | WP_087482855.1 | -